Lipid metabolism > phytosterol biosynthesis > plant sterol pathway > sterol C-22 desaturase
Malus domestica, MapMan bin assignment (PLAZA 5.0)

Identifier: 5.5.1.9
Parent bin: Lipid metabolism > phytosterol biosynthesis > plant sterol pathway

Genes assigned to this bin (1):
- MD05G1285000
